Glutathione biosynthesis in Calidris pygmaea

Class: Sulfur metabolism. Proteins placed by automatic annotation (unreviewed entries).

Sub-pathway: glutathione from L-cysteine and L-glutamate
Step 1 of 2: glutamate--cysteine ligase (EC 6.3.2.2). Genes: ENSCPGG00000004720.1 (A0A8C3JDZ0)
  L-cysteine + L-glutamate + ATP = gamma-L-glutamyl-L-cysteine + ADP + phosphate + H(+) [RHEA:13285]
Step 2 of 2: glutathione synthase (EC 6.3.2.3). Genes: ENSCPGG00000015305.1 (A0A8C3KDG2)
  gamma-L-glutamyl-L-cysteine + glycine + ATP = glutathione + ADP + phosphate + H(+) [RHEA:13557]
  gamma-L-glutamyl-(2S)-2-aminobutanoate + glycine + ATP = ophthalmate + ADP + phosphate + H(+) [RHEA:72075]

Not placed at a step:
Other members. Genes: ENSCPGG00000001465.1 (A0A8C3J6R5)
